Organism: Rattus norvegicus

Inferred computationally, by protein orthology, from the curated human pathway; names of forms and residue numbers follow that pathway's proteins.

Steps in order:

(1) AJUBA binds centrosome-associated AURKA
Reaction: Centrosome:AURKA + AJUBA => Centrosome:AURKA:AJUBA
Compartment: cytosol
Where:
  Centrosome:AURKA = complex of AURKA, centrosome
  centrosome = complex of OFD1, A0A8I6A1X1, CEP63, MAPRE1, CEP250, Hsp90aa1(2-732), YWHAE, NINL, HAUS complex, CETN2, CEP152, TUBB (Tubb5), NDE1, CEP135, Dync1i2, DCTN2, ALMS1, CEP164, CEP192, Ppp2r1a, Tuba4a, PCNT, ODF2, PLK4, B4F7C2, CDK1, CKAP5, CEP290, CEP78, Cep43, PCM1, Cpap, Pafah1b1, Ghost homologue of CNTRL, AKAP9, ACTR1A, PRKACA, CEP72, Tubb2c (Tubb4b), SFI1, Cep131, A0A8I6AIV4, Nek2l1, CSNK1E, CCP110, DCTN1-2, CLASP1, Tuba1a, Dync1h1, DYNLL1, CEP76, PLK1, CSNK1D, YWHAG, TUBG1, CEP70, CEP41, Cdk5rap2, Prkar2b(1-418), CEP57, NEDD1, SSNA1
  HAUS complex = complex of HAUS7, A0A8J8YP33, HAUS6, HAUS8, HAUS4, HAUS5, Ghost homologue of HAUS3, HAUS1
  Centrosome:AURKA:AJUBA = complex of Centrosome:AURKA, AJUBA
References, PMID: 13678582
Leads to: step 2

(2) AJUBA facilitates AURKA autophosphorylation
Reaction: Centrosome:AURKA:AJUBA + 2 ATP => Centrosome:p-T288-AURKA + phospho-Ajuba + 2 ADP
Compartment: cytosol
Enzyme or catalyst: Centrosome:AURKA:AJUBA, protein serine/threonine kinase activity (active unit: AURKA) (EC 2.7.11.-)
Where:
  Centrosome:p-T288-AURKA = complex of p-T288-AURKA (Aurka), centrosome
  p-T288-AURKA (Aurka): with O-phospho-L-threonine at 288
  phospho-Ajuba: with O-phospho-L-serine
References, PMID: 13678582
Leads to: step 4

(3) CCNB:CDK1 phosphorylates BORA
Reaction: 9 ATP + BORA => phospho-Bora {O-phospho-L-threonine at 15, O-phospho-L-serine at 27, O-phospho-L-serine at 41, O-phospho-L-threonine at 52, O-phospho-L-serine at 112, O-phospho-L-serine at 252, O-phospho-L-serine at 274, O-phospho-L-serine at 278, O-phospho-L-serine at 375} + 9 ADP
Compartment: cytosol
Enzyme or catalyst: CCNB1,CCNB2:p-T161-CDK1, cyclin-dependent protein serine/threonine kinase activity (EC 2.7.11.22)
Where:
  CCNB1,CCNB2:p-T161-CDK1 = any of CCNB1:p-T161-CDK1, CCNB2:p-T161-CDK1
  CCNB1:p-T161-CDK1 = complex of p-T161-CDK1 (Cdk1), CCNB1
  p-T161-CDK1 (Cdk1): with O-phospho-L-threonine at 161
  CCNB2:p-T161-CDK1 = complex of p-T161-CDK1 (Cdk1), Homologues of CCNB2
  Homologues of CCNB2 = any of Ccnb2-ps2, CCNB2
References, PMID: 29870721, 33402344, 33771996, 28591578, 18521620, 16890155, 27068477
Follows, from another pathway: CCNA:CDK1 complex translocates to the cytosol; Dephosphorylation of cytoplasmic Cyclin B1/B2:phospho-Cdc2 (Thr 14, Tyr 15) complexes by CDC25B
Leads to: step 4

(4) BORA binds PLK1 and AURKA
Reaction: Centrosome:p-T288-AURKA + phospho-Bora {O-phospho-L-threonine at 15, O-phospho-L-serine at 27, O-phospho-L-serine at 41, O-phospho-L-threonine at 52, O-phospho-L-serine at 112, O-phospho-L-serine at 252, O-phospho-L-serine at 274, O-phospho-L-serine at 278, O-phospho-L-serine at 375} + PLK1 => Centrosome:p-T288-AURKA:p-S252-BORA:PLK1
Compartment: cytosol
Where:
  Centrosome:p-T288-AURKA:p-S252-BORA:PLK1 = complex of Centrosome:p-T288-AURKA, p-S252-BORA:PLK1
  p-S252-BORA:PLK1 = complex of phospho-Bora {O-phospho-L-threonine at 15, O-phospho-L-serine at 27, O-phospho-L-serine at 41, O-phospho-L-threonine at 52, O-phospho-L-serine at 112, O-phospho-L-serine at 252, O-phospho-L-serine at 274, O-phospho-L-serine at 278, O-phospho-L-serine at 375}, PLK1
References, PMID: 18566290, 16890155
Follows, from another pathway: CCNA:CDK1 phosphorylates BORA
Leads to: step 5

(5) AURKA phosphorylates PLK1
Reaction: ATP + Centrosome:p-T288-AURKA:p-S252-BORA:PLK1 => Centrosome:p-T288-AURKA + p-7S,2T-BORA:p-T210-PLK1 + ADP
Compartment: cytosol
Enzyme or catalyst: Centrosome:p-T288-AURKA:p-S252-BORA:PLK1, protein serine/threonine kinase activity (active unit: p-T288-AURKA (Aurka)) (EC 2.7.11.-)
Where:
  p-7S,2T-BORA:p-T210-PLK1 = complex of phospho-Bora {O-phospho-L-threonine at 15, O-phospho-L-serine at 27, O-phospho-L-serine at 41, O-phospho-L-threonine at 52, O-phospho-L-serine at 112, O-phospho-L-serine at 252, O-phospho-L-serine at 274, O-phospho-L-serine at 278, O-phospho-L-serine at 375}, p-T210-PLK1 (Plk1)
  p-T210-PLK1 (Plk1): with O-phospho-L-threonine at 210
References, PMID: 12207013, 18566290, 18615013
Leads to: step 6, step 10

(6) PLK1 phosphorylates BORA
Reaction: p-7S,2T-BORA:p-T210-PLK1 + ATP => p-T210-PLK1 (Plk1) + phospho-Bora {O-phospho-L-threonine at 15, O-phospho-L-serine at 27, O-phospho-L-serine at 41, O-phospho-L-threonine at 52, O-phospho-L-serine at 112, O-phospho-L-serine at 252, O-phospho-L-serine at 274, O-phospho-L-serine at 278, O-phospho-L-serine at 375, O-phospho-L-serine at 497, O-phospho-L-threonine at 501} + ADP
Compartment: cytosol
Enzyme or catalyst: p-7S,2T-BORA:p-T210-PLK1, protein serine/threonine kinase activity (active unit: p-T210-PLK1 (Plk1)) (EC 2.7.11.-)
References, PMID: 18378770
Leads to: step 9, step 7
Leads on, in another pathway, to: PLK1 phosphorylates NUDC; PLK1 phosphorylates NEK9; Phosphorylation of cohesin by PLK1 at chromosomal arms; Phosphorylation of cohesin by PLK1 at centromeres

(7) Phosphorylated BORA binds SCF-beta-TrCp1/2
Reaction: SCF-beta-TrCp1,2 + phospho-Bora {O-phospho-L-threonine at 15, O-phospho-L-serine at 27, O-phospho-L-serine at 41, O-phospho-L-threonine at 52, O-phospho-L-serine at 112, O-phospho-L-serine at 252, O-phospho-L-serine at 274, O-phospho-L-serine at 278, O-phospho-L-serine at 375, O-phospho-L-serine at 497, O-phospho-L-threonine at 501} => p-8S,3T-BORA:SCF-beta-TrCp1/2
Compartment: cytosol
Where:
  SCF-beta-TrCp1,2 = any of BTRC:CUL1:SKP1, CUL1:FBXW11:SKP1
  BTRC:CUL1:SKP1 = complex of SKP1, BTRC, CUL1
  CUL1:FBXW11:SKP1 = complex of SKP1, CUL1, FBXW11
  p-8S,3T-BORA:SCF-beta-TrCp1/2 = complex of SCF-beta-TrCp1,2, phospho-Bora {O-phospho-L-threonine at 15, O-phospho-L-serine at 27, O-phospho-L-serine at 41, O-phospho-L-threonine at 52, O-phospho-L-serine at 112, O-phospho-L-serine at 252, O-phospho-L-serine at 274, O-phospho-L-serine at 278, O-phospho-L-serine at 375, O-phospho-L-serine at 497, O-phospho-L-threonine at 501}
References, PMID: 18378770
Leads to: step 8

(8) SCF-beta-TrCp1/2 ubiquitinates phosphorylated BORA
Reaction: p-8S,3T-BORA:SCF-beta-TrCp1/2 + ubiquitin => SCF-beta-TrCp1,2 + Ub-p-8S,3T-BORA
Compartment: cytosol
Enzyme or catalyst: p-8S,3T-BORA:SCF-beta-TrCp1/2, ubiquitin-protein transferase activity (active unit: SCF-beta-TrCp1,2) (EC 6.3.2.19)
Where:
  ubiquitin = any of Uba52(1-76), Ubc(1-76), UBB(1-76), Rps27a(1-76)
  Ub-p-8S,3T-BORA = complex of ubiquitin, phospho-Bora {O-phospho-L-threonine at 15, O-phospho-L-serine at 27, O-phospho-L-serine at 41, O-phospho-L-threonine at 52, O-phospho-L-serine at 112, O-phospho-L-serine at 252, O-phospho-L-serine at 274, O-phospho-L-serine at 278, O-phospho-L-serine at 375, O-phospho-L-serine at 497, O-phospho-L-threonine at 501}
References, PMID: 18378770

(9) Cytosolic PLK1 translocates to the nucleus
Reaction: p-T210-PLK1 (Plk1) [cytosol] => p-T210-PLK1 (Plk1) [nucleoplasm]
References, PMID: 12364337
Leads to: step 12
Leads on, in another pathway, to: PLK1 binds phosphorylated condensin II complex; PLK1 binds FOXM1; Down Regulation of Emi1 through Phosphorylation of Emi1; Inactivation of Myt1 kinase; Inactivation of Wee1 kinase

(10) PLK1 phosphorylates OPTN
Reaction: OPTN:RAB8A:GTP [Golgi membrane] + ATP [cytosol] => RAB8A:GTP [Golgi membrane] + p-S177-OPTN (Optn) [cytosol] + ADP [cytosol]
Enzyme or catalyst: p-T210-PLK1 (Plk1) [cytosol], protein serine/threonine kinase activity (EC 2.7.11.-)
Where:
  OPTN:RAB8A:GTP = complex of RAB8A:GTP, OPTN
  RAB8A:GTP = complex of GTP, RAB8A
  p-S177-OPTN (Optn): with O-phospho-L-serine at 177
References, PMID: 22365832
Leads to: step 11

(11) Phosphorylated OPTN translocates to the nucleus
Reaction: p-S177-OPTN (Optn) [cytosol] => p-S177-OPTN (Optn) [nucleoplasm]
References, PMID: 22365832
Leads to: step 12

(12) Myosin phosphatase dephosphorylates PLK1
Reaction: p-T210-PLK1 (Plk1) + H2O => PLK1 + Pi
Compartment: nucleoplasm
Enzyme or catalyst: Phosphorylated Myosin Phosphatase, protein serine/threonine phosphatase activity (EC 3.1.3.16)
Activated by: p-S177-OPTN (Optn)
Where:
  Phosphorylated Myosin Phosphatase = complex of PPP1CB, PPP1R12B-4, phospho-Ppp1r12a {O-phospho-L-serine at 473}
References, PMID: 22365832, 18477460, 22641346

Genes (86): A0A8I6A1X1, A0A8I6AIV4, A0A8J8YP33, Actr1a, Ajuba, Akap9, Alms1, Aurka, B4F7C2, Bora, Btrc, Ccnb1, Ccnb2, Ccnb2-ps2, Ccp110, Cdk1, Cdk5rap2, Cep131, Cep135, Cep152, Cep164, Cep192, Cep250, Cep290, Cep41, Cep43, Cep57, Cep63, Cep70, Cep72, Cep76, Cep78, Cetn2, Ckap5, Clasp1, Cpap, Csnk1d, Csnk1e, Cul1, Dctn1, Dctn2, Dync1h1, Dync1i2, Dynll1, Fbxw11, Haus1, Haus4, Haus5, Haus6, Haus7, Haus8, Hsp90aa1, Mapre1, Nde1, Nedd1, Nek2l1, Ninl, Odf2, Ofd1, Optn, Pafah1b1, Pcm1, Pcnt, Plk1, Plk4, Ppp1cb, Ppp1r12a, Ppp1r12b, Ppp2r1a, Prkaca, Prkar2b, Rab8a, Rps27a, Sfi1, Skp1, Ssna1, Tuba1a, Tuba4a, Tubb4b, Tubb5, Tubg1, Uba52, Ubb, Ubc, Ywhae, Ywhag

These steps make up the pathway: Regulation of PLK1 Activity at G2/M Transition
Reactome R-RNO-2565942

Parent pathway: G2/M Transition

References, PMID: 18378770, 12207013, 22365832, 18566290, 18477460, 13678582, 18615013